Organism: Sus scrofa

Receptors in cell-cell communication lists:
EGFR: listed by ConnectomeDB2025; inferred from the human pair; PMID 28440478
ERBB2: listed by ConnectomeDB2025; inferred from the human pair; PMID 28440478
ERBB3: listed by ConnectomeDB2025; inferred from the human pair; PMID 28440478
ITGA4: listed by ConnectomeDB2025; inferred from the human pair; PMID 18635536, 25398877
ITGA5: listed by ConnectomeDB2025; inferred from the human pair; PMID 25398877
ITGAV: listed by ConnectomeDB2025; inferred from the human pair; PMID 18635536, 25398877
ITGB1 (Integrin beta-1): listed by ConnectomeDB2025; inferred from the human pair; PMID 18635536, 25398877
ITGB3: listed by ConnectomeDB2025; inferred from the human pair; PMID 18635536, 25398877

Ligand: PLA2G2A